Phospholipid metabolism in Sulfurihydrogenibium yellowstonense SS-5

Class: Lipid metabolism. Proteins placed by automatic annotation (unreviewed entries).

Member: acyl phosphate:glycerol-3-phosphate acyltransferase (EC 2.3.1.275). Genes: plsY (SULYE_0158, C4FHX9)
  an acyl phosphate + sn-glycerol 3-phosphate = a 1-acyl-sn-glycero-3-phosphate + phosphate [RHEA:34075]
Member: phosphate acyltransferase (EC 2.3.1.274). Genes: plsX (SULYE_0998, C4FK98)
  a fatty acyl-[ACP] + phosphate = an acyl phosphate + holo-[ACP] [RHEA:42292]
